Circadian rhythm

Organism: Salvia hispanica
Source: Plant Reactome R-SHI-8933811; GO: circadian rhythm (GO:0007623)

Inferred computationally, by protein orthology, from the curated rice pathway; names of forms and residue numbers follow that pathway's proteins.

Steps (the source gives no order; links and order are inferred where one step's product is used by another):

Reaction 1: conversion of active PHYA into inactive PHYA
g46383 (active) -> g46383 (inactive)
Location: cytosol
Followed by: step 3, step 2

Reaction 2: conversion of inactive PHYA into active PHYA
g46383 (inactive) -> g46383 (active)
Location: cytosol
Followed by: step 3, step 1

Reaction 3: translocation of PHYA from cytosol to nucleoplasm
g46383 [cytosol] -> g46383 [nucleoplasm]

Reaction 4: conversion of active PHYB into inactive PHYB
Homologues of PrB (active) -> Homologues of PrB (inactive)
Location: cytosol
Positive regulators: Far-red light
Where:
  Homologues of PrB = any of g36896, g28931
  Far-red light = photon
Followed by: step 6, step 5

Reaction 5: conversion of inactive PHYB into active PHYB
Homologues of PrB (inactive) -> Homologues of PrB (active)
Location: cytosol
Positive regulators: Red light
Negative regulators: Homologues of ELF3
Where:
  Red light = photon
  Homologues of ELF3 = any of g48646, g1021, g33526
Followed by: step 6, step 4

Reaction 6: translocation of PHYB from cytosol to nucleoplasm
Homologues of PrB [cytosol] -> Homologues of PfrB [nucleoplasm]
Where:
  Homologues of PfrB = any of g36896, g28931

Reaction 7: Expression of ELF3
Outputs: Homologues of ELF3
Location: nucleoplasm
Followed by: step 8

Reaction 8: Expression of PRR95
Outputs: Homologues of PRR95
Location: nucleoplasm
Negative regulators: Homologues of ELF3
Where:
  Homologues of PRR95 = any of g39502, g11744, g15886

Reaction 9: Expression of PRR1/TOC1
Outputs: Homologues of TOC1
Location: nucleoplasm
Positive regulators: g20521
Where:
  Homologues of TOC1 = any of g42864, g17016
Followed by: step 11

Reaction 10: Stabilization of ZTL
g43345 + g20521 -> ZTL:GI
Location: nucleoplasm
Enzyme or catalyst: g43345, blue light photoreceptor activity
Where:
  ZTL:GI = complex of g43345, g20521
Followed by: step 11

Reaction 11: ubiquitin mediated degradation of TOC1
Inputs: Homologues of TOC1
Location: nucleoplasm
Negative regulators: ZTL:GI

Reaction 12: Expression of PRR37/73
Outputs: 2 g40969
Location: nucleoplasm

Reaction 13: ubiquitin mediated degradation of GI protein
Inputs: g20521
Location: nucleoplasm
Negative regulators: COP1:ELF3
Where:
  COP1:ELF3 = complex of Ghost homologue of COP1, Homologues of ELF3

Reaction 14: Formation of FKF1:GI complex under blue light
g18819 + g20521 -> FKF1:GI
Location: nucleoplasm
Enzyme or catalyst: g18819, blue light photoreceptor activity
Where:
  FKF1:GI = complex of g18819, g20521

Genes (15): g1021, g11744, g15886, g17016, g18819, g20521, g28931, g33526, g36896, g39502, g40969, g42864, g43345, g46383, g48646